One subsystem of EMBL GEMs Psychroflexus torquis ATCC 700755, a genome-scale metabolic model of Psychroflexus torquis ATCC 700755: 26 reactions and 15 genes.
The model file names no subsystems; reactions are grouped by the subsystem or pathway that their identifiers have in BiGG, VMH, KEGG or MetaCyc, so a group may be only a fragment of its pathway.

1. D alanine D alanine dipeptidase, EC 3.4.13.22
   D-Alanyl-D-alanine + H2O -> 2 D-Alanine  (periplasm)

2. L-alanyl-gamma-L-glutamate peptidase, EC 3.4.13.18
   L-alanine-L-glutamate + H2O -> L-Alanine + L-Glutamate  (cytosol)
   Genes: WP_015022927.1

3. Murein D,D-endopeptidase (murein4px4px4p) (periplasm)
   H2O + Three disacharide linked murein units (tetrapeptide crosslinked tetrapeptide (A2pm->D-ala) & tetrapeptide corsslinked tetrapeptide (A2pm->D-ala)) (middle of chain) -> Three disacharide linked murein units (tetrapeptide crosslinked tetrapeptide (A2pm->D-ala), one uncrosslinked tetrapaptide) (middle of chain)  (periplasm)

4. Murein lytic transglycosylase (murein4px4p4p) (periplasm)
   Three disacharide linked murein units (tetrapeptide crosslinked tetrapeptide (A2pm->D-ala), one uncrosslinked tetrapaptide) (middle of chain) -> N-Acetyl-D-glucosamine(anhydrous)N-Acetylmuramyl-tetrapeptide + Two disacharide linked murein units, tetrapeptide corsslinked tetrapeptide (A2pm->D-ala) (middle of chain)  (periplasm)
   Genes: WP_015024691.1 or WP_015025991.1

5. GlcNAc-anhMurNAc tetrapeptide transport in via proton symport (periplasm)
   N-Acetyl-D-glucosamine(anhydrous)N-Acetylmuramyl-tetrapeptide [periplasm] + H+ [periplasm] -> N-Acetyl-D-glucosamine(anhydrous)N-Acetylmuramyl-tetrapeptide [cytosol] + H+ [cytosol]

6. N-Acetyl-D-glucosamine(anhydrous)N-Acetylmuramyl-tetrapeptide amidase
   N-Acetyl-D-glucosamine(anhydrous)N-Acetylmuramyl-tetrapeptide + H2O -> L-alanine-D-glutamate-meso-2,6-diaminoheptanedioate-D-alanine + N-Acetyl-D-glucosamine(anhydrous)N-Acetylmuramic acid  (cytosol)
   Genes: WP_015023736.1 or WP_015025778.1

7. Tetrapeptide L,D-carboxypeptidase
   L-alanine-D-glutamate-meso-2,6-diaminoheptanedioate-D-alanine + H2O -> L-alanine-D-glutamate-meso-2,6-diaminoheptanedioate + D-Alanine  (cytosol)
   Genes: WP_015024237.1

8. UDP-N-acetylmuramate:L-alanyl-gamma-D-glutamyl-meso-diaminopimelate ligase
   L-alanine-D-glutamate-meso-2,6-diaminoheptanedioate + ATP + UDP-N-acetylmuramate -> ADP + H+ + Phosphate + UDP-N-acetylmuramoyl-L-alanyl-D-gamma-glutamyl-meso-2,6-diaminopimelate  (cytosol)
   Genes: WP_015023614.1

9. UDP-N-acetylmuramate:L-alanyl-gamma-D-glutamyl-meso-diaminopimelate-D-alanine ligase
   L-alanine-D-glutamate-meso-2,6-diaminoheptanedioate-D-alanine + ATP + UDP-N-acetylmuramate -> ADP + H+ + Phosphate + UDP-N-acetylmuramoyl-L-alanyl-D-gamma-glutamyl-meso-2,6-diaminopimelate-D-alanine  (cytosol)
   Genes: WP_015023614.1

10. UDP-N-acetylmuramoyl-L-alanyl-D-gamma-glutamyl-meso-2,6-diaminopimelate-D-alanine L,D-carboxypeptidase
   H2O + UDP-N-acetylmuramoyl-L-alanyl-D-gamma-glutamyl-meso-2,6-diaminopimelate-D-alanine -> D-Alanine + UDP-N-acetylmuramoyl-L-alanyl-D-gamma-glutamyl-meso-2,6-diaminopimelate  (cytosol)
   Genes: WP_015024237.1

11. N-Acetyl-D-glucosamine(anhydrous)N-Acetylmuramyl beta -1,4-N-acetylglucosaminidase
   N-Acetyl-D-glucosamine(anhydrous)N-Acetylmuramic acid + H2O -> N-Acetyl-D-glucosamine + 1,6-anhydrous-N-Acetylmuramate  (cytosol)

12. N-acetylglucosamine kinase, EC 2.7.1.59
   N-Acetyl-D-glucosamine + ATP -> N-Acetyl-D-glucosamine 6-phosphate + ADP + H+  (cytosol)

13. 1,6-anhydrous-N-Acetylmuramate kinase
   1,6-anhydrous-N-Acetylmuramate + ATP + H2O -> N-acetylmuramate 6-phosphate + ADP + H+  (cytosol)
   Genes: WP_015023806.1

14. N-Acetyl-D-glucosamine(anhydrous)N-Acetylmuramyl-tetrapeptide L,D-carboxypeptidase
   N-Acetyl-D-glucosamine(anhydrous)N-Acetylmuramyl-tetrapeptide + H2O -> D-Alanine + N-Acetyl-D-glucosamine(anhydrous)N-Acetylmuramyl-tripeptide  (cytosol)
   Genes: WP_015024237.1

15. N-Acetyl-D-glucosamine(anhydrous)N-Acetylmuramyl-tripeptide amidase
   N-Acetyl-D-glucosamine(anhydrous)N-Acetylmuramyl-tripeptide + H2O -> L-alanine-D-glutamate-meso-2,6-diaminoheptanedioate + N-Acetyl-D-glucosamine(anhydrous)N-Acetylmuramic acid  (cytosol)
   Genes: WP_015023736.1 or WP_015025778.1

16. N-Acetyl-D-glucosamine(anhydrous)N-Acetylmuramyl-tetrapeptide beta -1,4-N-acetylglucosaminidase
   N-Acetyl-D-glucosamine(anhydrous)N-Acetylmuramyl-tetrapeptide + H2O -> N-Acetyl-D-glucosamine + 1,6-anhydrous-N-Acetylmuramyl-tetrapeptide  (cytosol)

17. Anhydrous-N-Acetylmuramyl-tetrapeptide amidase
   1,6-anhydrous-N-Acetylmuramyl-tetrapeptide + H2O -> L-alanine-D-glutamate-meso-2,6-diaminoheptanedioate-D-alanine + 1,6-anhydrous-N-Acetylmuramate  (cytosol)
   Genes: WP_015023736.1 or WP_015025778.1

18. Anhydrous-N-Acetylmuramyl-tetrapeptide L,D-carboxypeptidase
   1,6-anhydrous-N-Acetylmuramyl-tetrapeptide + H2O -> D-Alanine + 1,6-anhydrous-N-Acetylmuramyl-tripeptide  (cytosol)
   Genes: WP_015024237.1

19. Anhydrous-N-Acetylmuramyl-tripeptide amidase
   1,6-anhydrous-N-Acetylmuramyl-tripeptide + H2O -> L-alanine-D-glutamate-meso-2,6-diaminoheptanedioate + 1,6-anhydrous-N-Acetylmuramate  (cytosol)
   Genes: WP_015023736.1 or WP_015025778.1

20. Murein D,D-endopeptidase (murein4px4p) (periplasm)
   H2O + Two disacharide linked murein units, tetrapeptide corsslinked tetrapeptide (A2pm->D-ala) (middle of chain) -> Two linked disacharide tetrapeptide murein units (uncrosslinked, middle of chain)  (periplasm)

21. Murein lytic transglycosylase (murein4p4p) (periplasm)
   Two linked disacharide tetrapeptide murein units (uncrosslinked, middle of chain) -> 2 N-Acetyl-D-glucosamine(anhydrous)N-Acetylmuramyl-tetrapeptide  (periplasm)
   Genes: WP_015024691.1 or WP_015025991.1

22. Murein L,D-endopeptidase (murein3px3p) (periplasm)
   H2O + Two disacharide linked murein units, tripeptide crosslinked tripeptide (A2pm->A2pm) (middle of chain) -> Two linked disacharide tripeptide murein units (uncrosslinked, middle of chain)  (periplasm)
   Genes: WP_015023237.1 or WP_015023425.1 or WP_015023697.1 or WP_015023732.1 or WP_015023892.1 or WP_015024385.1 or WP_015024408.1

23. Murein lytic transglycosylase (murein3p3p) (periplasm)
   Two linked disacharide tripeptide murein units (uncrosslinked, middle of chain) -> 2 N-Acetyl-D-glucosamine(anhydrous)N-Acetylmuramyl-tripeptide  (periplasm)
   Genes: WP_015024691.1 or WP_015025991.1

24. GlcNAc-anhMurNAc tripeptide transport in via proton symport (periplasm)
   N-Acetyl-D-glucosamine(anhydrous)N-Acetylmuramyl-tripeptide [periplasm] + H+ [periplasm] -> N-Acetyl-D-glucosamine(anhydrous)N-Acetylmuramyl-tripeptide [cytosol] + H+ [cytosol]

25. Murein L,D-endopeptidase (murein5px3p) (periplasm)
   H2O + Two disacharide linked murein units, pentapeptide corsslinked tripeptide (A2pm->A2pm) (middle of chain) -> Two linked disacharide pentapeptide and tripeptide murein units (uncrosslinked, middle of chain)  (periplasm)
   Genes: WP_015023237.1 or WP_015023425.1 or WP_015023697.1 or WP_015023732.1 or WP_015023892.1 or WP_015024385.1 or WP_015024408.1

26. Murein lytic transglycosylase (murein4p3p) (periplasm)
   Two linked disacharide tetrapeptide and tripeptide murein units (uncrosslinked, middle of chain) -> N-Acetyl-D-glucosamine(anhydrous)N-Acetylmuramyl-tripeptide + N-Acetyl-D-glucosamine(anhydrous)N-Acetylmuramyl-tetrapeptide  (periplasm)
   Genes: WP_015024691.1 or WP_015025991.1

Subsystem: Murein Recycling